Glycine biosynthesis in Nocardia veterana

Class: Amino-acid biosynthesis. Proteins placed by automatic annotation (unreviewed entries).

Sub-pathway: glycine from L-serine
Step 1 of 1: glycine hydroxymethyltransferase (EC 2.1.2.1). Genes: glyA (HGA07_18845, A0A7X6RJ02)
  (6R)-5,10-methylene-5,6,7,8-tetrahydrofolate + glycine + H2O = (6S)-5,6,7,8-tetrahydrofolate + L-serine [RHEA:15481]
